FMN biosynthesis in Rhabdobacter roseus

Class: Cofactor biosynthesis. Proteins placed by automatic annotation (unreviewed entries).

Sub-pathway: FMN from riboflavin (ATP route)
Step 1 of 1: riboflavin kinase (EC 2.7.1.26); FAD synthase (EC 2.7.7.2). Genes: HNQ92_001595 (A0A840TUW6)
  riboflavin + ATP = FMN + ADP + H(+) [RHEA:14357]
  FMN + ATP + H(+) = FAD + diphosphate [RHEA:17237]
